Fatty acid beta-oxidation in Aquamicrobium defluvii

Class: Lipid metabolism. Proteins placed by automatic annotation (unreviewed entries).

Member: 3-hydroxyacyl-CoA dehydrogenase (EC 1.1.1.35). Genes: DES43_103260 (A0A011UXD8), DES43_102142 (A0A011VL51)
  a (3S)-3-hydroxyacyl-CoA + NAD(+) = a 3-oxoacyl-CoA + NADH + H(+) [RHEA:22432]
